Lysine biosynthesis in Lacinutrix mariniflava AKS432
Subsystem of EMBL GEMs Lacinutrix mariniflava AKS432, a genome-scale metabolic model of Lacinutrix mariniflava AKS432. It holds 4 reactions and 3 genes.
The model file names no subsystems; reactions are grouped by the subsystem or pathway that their identifiers have in BiGG, VMH, KEGG or MetaCyc, so a group may be only a fragment of its pathway.

- 2,3-Dihydrodipicolinate + H+ + Nicotinamide adenine dinucleotide - reduced <-> Nicotinamide adenine dinucleotide + 2,3,4,5-Tetrahydrodipicolinate in the cytosol. Dihydrodipicolinate reductase (NADH) reversible (EC 1.3.1.26), encoded by WP_055448312.1.
- Acetyl-CoA + H2O + 2,3,4,5-Tetrahydrodipicolinate -> Coenzyme A + N-Acetyl-L-2-amino-6-oxopimelate in the cytosol. L-2,3,4,5-tetrahydrodipicolinate N2-acetyltransferase (EC 2.3.1.89), encoded by WP_055448901.1.
- L-Glutamate + N-Acetyl-L-2-amino-6-oxopimelate <-> 2-Oxoglutarate + N6-Acetyl-LL-2,6-diaminoheptanedioate in the cytosol. E N-acetyl-L,L-diaminopimelate aminotransferase (EC 2.6.1.-), encoded by WP_055448881.1.
- H2O + N6-Acetyl-LL-2,6-diaminoheptanedioate <-> LL-2,6-Diaminoheptanedioate + Acetate in the cytosol. N-acetyl-L,L-diaminopimelate deacetylase (EC 3.5.1.47), no gene assigned.

Genes: WP_055448881.1, WP_055448312.1, WP_055448901.1